A KEGG organism pathway
Organism: Photorhabdus luminescens (Prokaryotes > Bacteria > Enterobacteria > Photorhabdus)
Derived from the reference map by orthology, which does not show that the pathway is active here.

## Reactions
Cyclohexane-1-carboxylate => trans-4-Hydroxycyclohexanecarboxylate. Cyclohexane-1-carboxylate + 2 Reduced ferredoxin + Oxygen + 2 H+ <=> trans-4-Hydroxycyclohexanecarboxylate + 2 Oxidized ferredoxin + H2O (R13327, EC 1.14.15.40). Catalysed by 3-phenylpropionate/trans-cinnamate dioxygenase ferredoxin reductase component: CE143_11305; ferredoxin, 2Fe-2S: fdx (CE143_16890).
2-Hydroxy-2,4-pentadienoate => 4-Hydroxy-2-oxopentanoate. 2-Hydroxy-2,4-pentadienoate + H2O <=> 4-Hydroxy-2-oxopentanoate (R02601, EC 4.2.1.80). Catalysed by 2-oxopent-4-enoate/cis-2-oxohex-4-enoate hydratase: CE143_11265.
2-Hydroxymuconate <=> gamma-Oxalocrotonate (R03966, EC 5.3.2.6). Catalysed by 4-oxalocrotonate tautomerase: CE143_01445.
3-Oxoadipyl-CoA => Succinyl-CoA + Acetyl-CoA. Succinyl-CoA + Acetyl-CoA <=> CoA + 3-Oxoadipyl-CoA (R00829, EC 2.3.1.16). Catalysed by acetyl-CoA acyltransferase: CE143_16545, CE143_22360.
3-Hydroxypimeloyl-CoA => 3-Oxopimeloyl-CoA. 3-Hydroxypimeloyl-CoA + NAD+ <=> 3-Oxopimeloyl-CoA + NADH + H+ (R05305, EC 1.1.1.35). Catalysed by 3-hydroxyacyl-CoA dehydrogenase / enoyl-CoA hydratase / 3-hydroxybutyryl-CoA epimerase: fadJ (CE143_16540); 3-hydroxyacyl-CoA dehydrogenase / enoyl-CoA hydratase / 3-hydroxybutyryl-CoA epimerase / enoyl-CoA isomerase: CE143_22355.
3-Oxopimeloyl-CoA => Glutaryl-CoA. 3-Oxopimeloyl-CoA + CoA <=> Glutaryl-CoA + Acetyl-CoA (R05586, EC 2.3.1.16). Catalysed by acetyl-CoA acyltransferase: CE143_16545, CE143_22360.
Crotonoyl-CoA => (S)-3-Hydroxybutanoyl-CoA. (S)-3-Hydroxybutanoyl-CoA <=> Crotonoyl-CoA + H2O (R03026, EC 4.2.1.17). Catalysed by 3-hydroxyacyl-CoA dehydrogenase / enoyl-CoA hydratase / 3-hydroxybutyryl-CoA epimerase: fadJ; 3-hydroxyacyl-CoA dehydrogenase / enoyl-CoA hydratase / 3-hydroxybutyryl-CoA epimerase / enoyl-CoA isomerase: CE143_22355.
(S)-3-Hydroxybutanoyl-CoA => Acetoacetyl-CoA. (S)-3-Hydroxybutanoyl-CoA + NADP+ <=> Acetoacetyl-CoA + NADPH + H+ (R01976, EC 1.1.1.157). Catalysed by 3-hydroxybutyryl-CoA dehydrogenase: CE143_21680.
Acetoacetyl-CoA => Acetyl-CoA. 2 Acetyl-CoA <=> CoA + Acetoacetyl-CoA (R00238, EC 2.3.1.16). Catalysed by acetyl-CoA acyltransferase: CE143_16545, CE143_22360.

The pathway described above: Benzoate degradation - Photorhabdus luminescens
KEGG pathway plui00362
Class: Metabolism > Xenobiotics biodegradation and metabolism
